One subsystem of EMBL GEMs Bacillus campisalis SA2 6, a genome-scale metabolic model of Bacillus campisalis SA2 6: 3 reactions and 4 genes.
The model file names no subsystems; reactions are grouped by the subsystem or pathway that their identifiers have in BiGG, VMH, KEGG or MetaCyc, so a group may be only a fragment of its pathway.

- ATP + Deamino-NAD+ + L-Glutamine + H2O => AMP + L-Glutamate + H+ + Nicotinamide adenine dinucleotide + Diphosphate in the cytosol. Nicotinate-mononucleotide adenylyltransferase (EC 6.3.5.1), encoded by WP_046521730.1.
- H2O + NMN => Phosphate + N Ribosylnicotinamide C11H15N2O5 in the cytosol. Nicotinamide ribonucleotide phosphohydrolase (EC 3.1.3.5), encoded by WP_084820139.1.
- Phosphate + N Ribosylnicotinamide C11H15N2O5 <=> H+ + Nicotinamide + Alpha-D-Ribose 1-phosphate in the cytosol. Purine nucleoside phosphorylase (EC 2.4.2.1), encoded by WP_046524602.1 or WP_046526437.1.

Subsystem: NAD Metabolism